ADP-L-glycero-beta-D-manno-heptose biosynthesis in Carbonactinospora thermoautotrophica

Class: Nucleotide-sugar biosynthesis. Proteins placed by automatic annotation (unreviewed entries).

Sub-pathway: ADP-L-glycero-beta-D-manno-heptose from D-glycero-beta-D-manno-heptose 7-phosphate
Step 3 of 4: D-glycero-beta-D-manno-heptose 1-phosphate adenylyltransferase (EC 2.7.7.70); D-glycero-beta-D-manno-heptose-7-phosphate kinase (EC 2.7.1.167). Genes: hldE (LI90_4173, A0A132MZ82)
  D-glycero-beta-D-manno-heptose 1-phosphate + ATP + H(+) = ADP-D-glycero-beta-D-manno-heptose + diphosphate [RHEA:27465]
  D-glycero-beta-D-manno-heptose 7-phosphate + ATP = D-glycero-beta-D-manno-heptose 1,7-bisphosphate + ADP + H(+) [RHEA:27473]
